# RNA biosynthesis > organelle machinery > RNA polymerase activities > plastid-encoded RNA polymerase (PEP) complex > regulatory co-factor components > component TAC13

Organism: Lupinus albus
Source: MapMan bin assignment (PLAZA 5.0)

Genes assigned to this bin (1):
- Lalb_Chr13g0291331

Identifier: 15.6.1.2.3.4
Parent bin: RNA biosynthesis > organelle machinery > RNA polymerase activities > plastid-encoded RNA polymerase (PEP) complex > regulatory co-factor components
